One subsystem of AGORA2 Pantoea agglomerans 4, a genome-scale metabolic model of Pantoea agglomerans 4, version 2.01: 18 reactions and 7 genes.
Reactions are grouped by the subsystem they have in other AGORA2 strains.

1. Hydrolysis of L-alanyl-L-aspartate, EC 3.4.11.23
   L-alanyl-L-aspartate + Water ⇌ L-alanine + L-aspartate  (cytoplasm)
   Genes: Pantoea_agglomerans_4__.RAST.CDS.842 or Pantoea_agglomerans_4__.RAST.CDS.3918 or Pantoea_agglomerans_4__.RAST.CDS.598 or Pantoea_agglomerans_4__.RAST.CDS.1405 or Pantoea_agglomerans_4__.RAST.CDS.917 or Pantoea_agglomerans_4__.RAST.CDS.1326 or Pantoea_agglomerans_4__.RAST.CDS.2906 or Pantoea_agglomerans_4__.RAST.CDS.1326

2. Hydrolysis of L-alanyl-L-glutamine, EC 3.4.11.23
   L-alanyl-L-glutamine + Water ⇌ L-alanine + L-glutamine  (cytoplasm)
   Genes: Pantoea_agglomerans_4__.RAST.CDS.842 or Pantoea_agglomerans_4__.RAST.CDS.3918 or Pantoea_agglomerans_4__.RAST.CDS.598 or Pantoea_agglomerans_4__.RAST.CDS.1405 or Pantoea_agglomerans_4__.RAST.CDS.917 or Pantoea_agglomerans_4__.RAST.CDS.1326 or Pantoea_agglomerans_4__.RAST.CDS.2906 or Pantoea_agglomerans_4__.RAST.CDS.1326

3. Hydrolysis of L-alanyl-L-glutamate, EC 3.4.11.23
   L-alanyl-L-glutamate + Water ⇌ L-alanine + L-glutamate  (cytoplasm)
   Genes: Pantoea_agglomerans_4__.RAST.CDS.842 or Pantoea_agglomerans_4__.RAST.CDS.3918 or Pantoea_agglomerans_4__.RAST.CDS.598 or Pantoea_agglomerans_4__.RAST.CDS.1405 or Pantoea_agglomerans_4__.RAST.CDS.917 or Pantoea_agglomerans_4__.RAST.CDS.1326 or Pantoea_agglomerans_4__.RAST.CDS.2906 or Pantoea_agglomerans_4__.RAST.CDS.1326

4. Hydrolysis of L-alanylglycine, EC 3.4.11.23
   L-alanylglycine + Water ⇌ L-alanine + Glycine  (cytoplasm)
   Genes: Pantoea_agglomerans_4__.RAST.CDS.842 or Pantoea_agglomerans_4__.RAST.CDS.3918 or Pantoea_agglomerans_4__.RAST.CDS.598 or Pantoea_agglomerans_4__.RAST.CDS.1405 or Pantoea_agglomerans_4__.RAST.CDS.917 or Pantoea_agglomerans_4__.RAST.CDS.1326 or Pantoea_agglomerans_4__.RAST.CDS.2906 or Pantoea_agglomerans_4__.RAST.CDS.1326

5. Hydrolysis of L-alanyl-L-histidine, EC 3.4.11.23
   L-alanyl-L-histidine + Water ⇌ L-alanine + L-histidine  (cytoplasm)
   Genes: Pantoea_agglomerans_4__.RAST.CDS.842 or Pantoea_agglomerans_4__.RAST.CDS.3918 or Pantoea_agglomerans_4__.RAST.CDS.598 or Pantoea_agglomerans_4__.RAST.CDS.1405 or Pantoea_agglomerans_4__.RAST.CDS.917 or Pantoea_agglomerans_4__.RAST.CDS.1326 or Pantoea_agglomerans_4__.RAST.CDS.2906 or Pantoea_agglomerans_4__.RAST.CDS.1326

6. Hydrolysis of L-alanyl-L-leucine, EC 3.4.11.23
   L-alanyl-L-leucine + Water ⇌ L-alanine + L-leucine  (cytoplasm)
   Genes: Pantoea_agglomerans_4__.RAST.CDS.842 or Pantoea_agglomerans_4__.RAST.CDS.3918 or Pantoea_agglomerans_4__.RAST.CDS.598 or Pantoea_agglomerans_4__.RAST.CDS.1405 or Pantoea_agglomerans_4__.RAST.CDS.917 or Pantoea_agglomerans_4__.RAST.CDS.1326 or Pantoea_agglomerans_4__.RAST.CDS.2906 or Pantoea_agglomerans_4__.RAST.CDS.1326

7. Hydrolysis of L-alanyl-L-threonine, EC 3.4.11.23
   L-alanyl-L-threonine + Water ⇌ L-alanine + L-threonine  (cytoplasm)
   Genes: Pantoea_agglomerans_4__.RAST.CDS.842 or Pantoea_agglomerans_4__.RAST.CDS.3918 or Pantoea_agglomerans_4__.RAST.CDS.598 or Pantoea_agglomerans_4__.RAST.CDS.1405 or Pantoea_agglomerans_4__.RAST.CDS.917 or Pantoea_agglomerans_4__.RAST.CDS.1326 or Pantoea_agglomerans_4__.RAST.CDS.2906 or Pantoea_agglomerans_4__.RAST.CDS.1326

8. Hydrolysis of L-methionyl-L-alanine, EC 3.4.11.23
   Water + L-methionyl-L-alanine ⇌ L-alanine + L-methionine  (cytoplasm)
   Genes: Pantoea_agglomerans_4__.RAST.CDS.3918 or Pantoea_agglomerans_4__.RAST.CDS.842 or Pantoea_agglomerans_4__.RAST.CDS.598 or Pantoea_agglomerans_4__.RAST.CDS.1405 or Pantoea_agglomerans_4__.RAST.CDS.917 or Pantoea_agglomerans_4__.RAST.CDS.1326 or Pantoea_agglomerans_4__.RAST.CDS.2906 or Pantoea_agglomerans_4__.RAST.CDS.1326

9. Hydrolysis of Glycyl-L-methionine, EC 3.4.11.23
   Glycyl-L-methionine + Water ⇌ Glycine + L-methionine  (cytoplasm)
   Genes: Pantoea_agglomerans_4__.RAST.CDS.842 or Pantoea_agglomerans_4__.RAST.CDS.3918 or Pantoea_agglomerans_4__.RAST.CDS.598 or Pantoea_agglomerans_4__.RAST.CDS.1405 or Pantoea_agglomerans_4__.RAST.CDS.917 or Pantoea_agglomerans_4__.RAST.CDS.1326 or Pantoea_agglomerans_4__.RAST.CDS.2906 or Pantoea_agglomerans_4__.RAST.CDS.1326

10. Hydrolysis of Glycyl-L-asparagine, EC 3.4.11.23
   Glycyl-L-asparagine + Water ⇌ L-asparagine + Glycine  (cytoplasm)
   Genes: Pantoea_agglomerans_4__.RAST.CDS.3918 or Pantoea_agglomerans_4__.RAST.CDS.842 or Pantoea_agglomerans_4__.RAST.CDS.598 or Pantoea_agglomerans_4__.RAST.CDS.1405 or Pantoea_agglomerans_4__.RAST.CDS.917 or Pantoea_agglomerans_4__.RAST.CDS.1326 or Pantoea_agglomerans_4__.RAST.CDS.2906 or Pantoea_agglomerans_4__.RAST.CDS.1326

11. Hydrolysis of Glycyl-L-aspartate, EC 3.4.11.23
   Glycyl-L-aspartate + Water ⇌ L-aspartate + Glycine  (cytoplasm)
   Genes: Pantoea_agglomerans_4__.RAST.CDS.3918 or Pantoea_agglomerans_4__.RAST.CDS.842 or Pantoea_agglomerans_4__.RAST.CDS.598 or Pantoea_agglomerans_4__.RAST.CDS.1405 or Pantoea_agglomerans_4__.RAST.CDS.917 or Pantoea_agglomerans_4__.RAST.CDS.1326 or Pantoea_agglomerans_4__.RAST.CDS.2906 or Pantoea_agglomerans_4__.RAST.CDS.1326

12. Hydrolysis of Glycyl-L-glutamine, EC 3.4.11.23
   Glycyl-L-glutamine + Water ⇌ L-glutamine + Glycine  (cytoplasm)
   Genes: Pantoea_agglomerans_4__.RAST.CDS.842 or Pantoea_agglomerans_4__.RAST.CDS.3918 or Pantoea_agglomerans_4__.RAST.CDS.598 or Pantoea_agglomerans_4__.RAST.CDS.1405 or Pantoea_agglomerans_4__.RAST.CDS.917 or Pantoea_agglomerans_4__.RAST.CDS.1326 or Pantoea_agglomerans_4__.RAST.CDS.2906 or Pantoea_agglomerans_4__.RAST.CDS.1326

13. Hydrolysis of Glycyl-L-glutamate, EC 3.4.11.23
   Glycyl-L-glutamate + Water ⇌ L-glutamate + Glycine  (cytoplasm)
   Genes: Pantoea_agglomerans_4__.RAST.CDS.3918 or Pantoea_agglomerans_4__.RAST.CDS.842 or Pantoea_agglomerans_4__.RAST.CDS.598 or Pantoea_agglomerans_4__.RAST.CDS.1405 or Pantoea_agglomerans_4__.RAST.CDS.917 or Pantoea_agglomerans_4__.RAST.CDS.1326 or Pantoea_agglomerans_4__.RAST.CDS.2906 or Pantoea_agglomerans_4__.RAST.CDS.1326

14. Hydrolysis of Glycylleucine, EC 3.4.11.2
   Glycylleucine + Water ⇌ Glycine + L-leucine  (cytoplasm)
   Genes: Pantoea_agglomerans_4__.RAST.CDS.842 or Pantoea_agglomerans_4__.RAST.CDS.3918 or Pantoea_agglomerans_4__.RAST.CDS.598 or Pantoea_agglomerans_4__.RAST.CDS.1405 or Pantoea_agglomerans_4__.RAST.CDS.917 or Pantoea_agglomerans_4__.RAST.CDS.1326 or Pantoea_agglomerans_4__.RAST.CDS.2906 or Pantoea_agglomerans_4__.RAST.CDS.1326

15. Hydrolysis of Glycylphenylalanine, EC 3.4.11.2
   Glycylphenylalanine + Water ⇌ Glycine + L-phenylalanine  (cytoplasm)
   Genes: Pantoea_agglomerans_4__.RAST.CDS.3918 or Pantoea_agglomerans_4__.RAST.CDS.842 or Pantoea_agglomerans_4__.RAST.CDS.598 or Pantoea_agglomerans_4__.RAST.CDS.1405 or Pantoea_agglomerans_4__.RAST.CDS.917 or Pantoea_agglomerans_4__.RAST.CDS.1326 or Pantoea_agglomerans_4__.RAST.CDS.2906 or Pantoea_agglomerans_4__.RAST.CDS.1326

16. Hydrolysis of Prolylglycine, EC 3.4.13.18
   Glycylproline + Water ⇌ Glycine + L-proline  (cytoplasm)
   Genes: Pantoea_agglomerans_4__.RAST.CDS.842 or Pantoea_agglomerans_4__.RAST.CDS.3918 or Pantoea_agglomerans_4__.RAST.CDS.598 or Pantoea_agglomerans_4__.RAST.CDS.1405 or Pantoea_agglomerans_4__.RAST.CDS.917 or Pantoea_agglomerans_4__.RAST.CDS.1326 or Pantoea_agglomerans_4__.RAST.CDS.2906 or Pantoea_agglomerans_4__.RAST.CDS.1326

17. Hydrolysis of Glycyl-L-tyrosine, EC 3.4.11.23
   Glycyl-L-tyrosine + Water ⇌ Glycine + L-tyrosine  (cytoplasm)
   Genes: Pantoea_agglomerans_4__.RAST.CDS.842 or Pantoea_agglomerans_4__.RAST.CDS.3918 or Pantoea_agglomerans_4__.RAST.CDS.598 or Pantoea_agglomerans_4__.RAST.CDS.1405 or Pantoea_agglomerans_4__.RAST.CDS.917 or Pantoea_agglomerans_4__.RAST.CDS.1326 or Pantoea_agglomerans_4__.RAST.CDS.2906 or Pantoea_agglomerans_4__.RAST.CDS.1326

18. Gly-Cys aminopeptidase
   Gly-Cys + Water → L-cysteine + Glycine  (cytoplasm)
   Genes: Pantoea_agglomerans_4__.RAST.CDS.3918 or Pantoea_agglomerans_4__.RAST.CDS.842 or Pantoea_agglomerans_4__.RAST.CDS.598 or Pantoea_agglomerans_4__.RAST.CDS.1405 or Pantoea_agglomerans_4__.RAST.CDS.917 or Pantoea_agglomerans_4__.RAST.CDS.1326 or Pantoea_agglomerans_4__.RAST.CDS.2906 or Pantoea_agglomerans_4__.RAST.CDS.1326

Subsystem: Peptide metabolism